Organism: Chenopodium quinoa
Source: MapMan bin assignment (MapMan store resource 546)

Genes assigned to this bin (18):
aur62002420-ra, aur62002635-ra, aur62004396-ra, aur62006492-ra, aur62010733-ra, aur62013939-ra, aur62014485-ra, aur62019673-ra, aur62020998-ra, aur62022602-ra, aur62023768-ra, aur62025042-ra, aur62025123-ra, aur62030051-ra, aur62033749-ra, aur62034515-ra, aur62037169-ra, aur62038111-ra

MapMan bin: Protein modification > phosphorylation > CMGC protein kinase superfamily > protein kinase (MAPK)
Identifier: 18.4.3.6
Parent bin: Protein modification > phosphorylation > CMGC protein kinase superfamily
